PpGpp biosynthesis in Pseudoalteromonas peptidolytica F12-50-A1

Class: Purine metabolism. Proteins placed by automatic annotation (unreviewed entries).

Sub-pathway: ppGpp from GDP
Step 1 of 1: guanosine-3',5'-bis(diphosphate) 3'-diphosphatase (EC 3.1.7.2). Genes: spoT (PPEP_a3355, A0A8I0MSJ8)
  guanosine 3',5'-bis(diphosphate) + H2O = GDP + diphosphate + H(+) [RHEA:14253]

Sub-pathway: ppGpp from GTP
Step 2 of 2: guanosine-5'-triphosphate,3'-diphosphate diphosphatase (EC 3.6.1.40). Genes: ppx-gppA (PPEP_a4412, A0A8I0MYV1)
  guanosine 3'-diphosphate 5'-triphosphate + H2O = guanosine 3',5'-bis(diphosphate) + phosphate + H(+) [RHEA:13073]
